Organism: Ignavibacterium album JCM 16511, genome GCF_000258405.1 (Other_Bacteria); 2 of 8 orthologous groups of one pathway present.

- CysE, Serine acetyltransferase (COG1045; EC 2.3.1.30): IALB_RS12215 (WP_014561306.1, 196 aa)
  L-serine + acetyl-CoA = O-acetyl-L-serine + CoA
- CysK, Cysteine synthase (COG0031; EC 2.5.1.47): IALB_RS10650 (WP_014560996.1, 453 aa), IALB_RS10680 (WP_014561003.1, 323 aa)
  O-acetyl-L-serine + hydrogen sulfide = L-cysteine + acetate
Not found in this genome: CysN (COG2895), MET3 (COG2046), CysC (COG0529), CysH (COG0175), CysJ (COG0369), CysI (COG0155)

Pathway or system: Cysteine biosynthesis.
